A KEGG organism pathway
Organism: Actinopolyspora erythraea (Prokaryotes > Bacteria > Actinomycetota > Actinopolyspora)
Genes are placed on KEGG's reference pathway by orthology. The organism may not use every step.
Only part of this genome's gene assignments is listed here.

Genes:
- CDG81_04305: preprotein translocase subunit SecA [K03070; EC 7.4.2.8]
- secD (CDG81_15285): preprotein translocase subunit SecD [K03072]
- CDG81_20245: preprotein translocase subunit SecE [K03073]
- secF (CDG81_15280): preprotein translocase subunit SecF [K03074]
- CDG81_14840: preprotein translocase subunit SecG [K03075]
- CDG81_19885: preprotein translocase subunit SecY [K03076]
- CDG81_07160: signal recognition particle protein [K03106; EC 3.6.5.4]
- CDG81_07135: signal recognition particle-docking protein FtsY [K03110]
- tatB (CDG81_17625): sec-independent protein translocase protein TatB [K03117]
- tatC (CDG81_14100): sec-independent protein translocase protein TatC [K03118]
- yajC (CDG81_15290): preprotein translocase subunit YajC [K03210]
- CDG81_18520: membrane protein insertase YidC [K03217]
- CDG81_23120: membrane protein insertase YidC [K03217]

Name of this pathway: Bacterial secretion system - Actinopolyspora erythraea
KEGG pathway aey03070
Class: Environmental Information Processing > Membrane transport

Gram-negative bacteria secrete a wide range of proteins whose functions include biogenesis of organelles, such as pilli and flagella, nutrient acquisition, virulence, and efflux of drugs and other toxins. Six distinct secretion systems have been shown to mediate protein export through the inner and outer membranes of Gram-negative bacteria. These pathways are highly conserved throughout the Gram-negative bacterial species. In Gram-positive bacteria, secreted proteins are commonly translocated across the single membrane by the Sec pathway or the two-arginine (Tat) pathway.
